Prolactin signaling pathway - Macaca mulatta (rhesus monkey)
KEGG pathway mcc04917
Organism: Macaca mulatta (rhesus monkey) (Eukaryotes > Animals > Mammals > Primates)
Derived from the reference map by orthology, which does not show that the pathway is active here.
Class: Organismal Systems > Endocrine system

Prolactin (PRL) is a polypeptide hormone known to be involved in a wide range of biological functions including osmoregulation, lactation, reproduction, growth and development, endocrinology and metabolism, brain and behavior, and immunomodulation. PRL mediates its action through PRLR, a transmembrane protein of the hematopoietin cytokine receptor superfamily. At the protein level, the long PRLR isoform (long-R) and several short PRLR isoforms (short-R) have been detected. Acting through the long-R, PRL activates many signaling cascades including Jak2/Stat, the major cascade, Src kinase, phosphatidylinositol-3-kinase (PI3K)/AKT, and mitogen-activated protein kinase (MAPK) pathways. PRL cannot activate Jak2/Stat5 through the short-R, but can activate pathways including MAPK and PI3K pathways.

[Interactions and regulation (reference wiring, genes placed by orthology)]
PRL activates PRLR.
PRLR activates JAK2.
JAK2 activates SHC1 group (SHC1, SHC2, SHC3, SHC4).
SHC1 group activates SRC and GRB2.
SRC activates PIK3CB group (PIK3CB, PIK3CA, PIK3CD, PIK3R3, PIK3R2, PIK3R1).
PIK3CB group activates Phosphatidylinositol-3,4,5-trisphosphate.
Phosphatidylinositol-3,4,5-trisphosphate activates AKT3/AKT1/AKT2.
AKT3/AKT1/AKT2 inhibits FOXO3 by phosphorylation.
FOXO3 induces expression of GALT.
GRB2 activates SOS1/SOS2.
SOS1/SOS2 activates HRAS/KRAS/NRAS.
HRAS/KRAS/NRAS activates RAF1 and MAPK10/MAPK8/MAPK9.
MAPK10/MAPK8/MAPK9 activates MAPK12 group (MAPK12, MAPK11, MAPK14, MAPK13).
MAPK12 group activates MAPK3/MAPK1.
MAPK3/MAPK1 indirectly activates FOS.
FOS induces expression of CCND1.
RAF1 activates MAP2K1/MAP2K2 by phosphorylation.
RAF1 activates PIK3CB group.
RAF1 activates Phosphatidylinositol-3,4,5-trisphosphate.
AKT3/AKT1/AKT2 inhibits GSK3B by phosphorylation.
GSK3B inhibits CCND1 by phosphorylation.
MAP2K1/MAP2K2 activates MAPK3/MAPK1 by phosphorylation.
JAK2 activates STAT1 group (STAT1, STAT3, STAT5A, STAT5B).
STAT1 group induces expression of CCND1, CISH, TNFSF11, ELF5, CSN2, LHCGR, ESR1/ESR2, IRF1, TH, PRLR, SLC2A2, GCK, CCND2 and INS.
CISH inhibits PRLR.
SOCS1 group (SOCS1, SOCS2, SOCS3, SOCS4, SOCS5, SOCS7, SOCS6) inhibits JAK2 and STAT1 group.
TNFSF11 activates TNFRSF11A.
TNFRSF11A indirectly activates NFKB1/RELA.
NFKB1/RELA induces expression of CCND1.
CGA/LHB activates LHCGR.
LHCGR indirectly activates CYP17A1.

[Genes]
PRL (707052): prolactin precursor [K05439]
PRLR (699369): prolactin receptor [K05081]
JAK2 (694184): tyrosine-protein kinase JAK2 [K04447; EC 2.7.10.2]
SHC1 (718982): SHC-transforming protein 1 [K06279]
SHC2 (721021): SHC-transforming protein 2 [K17447]
SHC3 (574275): SHC-transforming protein 3 [K17448]
SHC4 (714611): SHC-transforming protein 4 [K17449]
SRC (701057): proto-oncogene tyrosine-protein kinase Src [K05704; EC 2.7.10.2]
PIK3CB (716098): phosphatidylinositol 4,5-bisphosphate 3-kinase catalytic subunit beta isoform isoform X1 [K00922; EC 2.7.1.153]
PIK3CA (709959): phosphatidylinositol 4,5-bisphosphate 3-kinase catalytic subunit alpha isoform [K00922; EC 2.7.1.153]
PIK3CD (710552): phosphatidylinositol 4,5-bisphosphate 3-kinase catalytic subunit delta isoform isoform X1 [K00922; EC 2.7.1.153]
PIK3R3 (707310): phosphatidylinositol 3-kinase regulatory subunit gamma [K02649]
PIK3R2 (719367): phosphatidylinositol 3-kinase regulatory subunit beta [K02649]
PIK3R1 (698996): phosphatidylinositol 3-kinase regulatory subunit alpha [K02649]
AKT3 (714717): RAC-gamma serine/threonine-protein kinase [K04456; EC 2.7.11.1]
AKT1 (697747): RAC-alpha serine/threonine-protein kinase [K04456; EC 2.7.11.1]
AKT2 (700591): RAC-beta serine/threonine-protein kinase [K04456; EC 2.7.11.1]
FOXO3 (700731): forkhead box protein O3 [K09408]
GALT (106993709): galactose-1-phosphate uridylyltransferase isoform X2 [K00965; EC 2.7.7.12]
GRB2 (702041): growth factor receptor-bound protein 2 [K04364]
SOS1 (713777): son of sevenless homolog 1 isoform X1 [K03099]
SOS2 (705601): son of sevenless homolog 2 [K03099]
HRAS (698830): GTPase HRas [K02833]
KRAS (707977): GTPase KRas [K07827]
NRAS (709089): GTPase NRas [K07828]
RAF1 (694725): RAF proto-oncogene serine/threonine-protein kinase [K04366; EC 2.7.11.1]
MAP2K1 (710415): dual specificity mitogen-activated protein kinase kinase 1 [K04368; EC 2.7.12.2]
MAP2K2 (721821): dual specificity mitogen-activated protein kinase kinase 2 isoform X1 [K04369; EC 2.7.12.2]
MAPK3 (708938): mitogen-activated protein kinase 3 isoform X1 [K04371; EC 2.7.11.24]
MAPK1 (698569): mitogen-activated protein kinase 1 [K04371; EC 2.7.11.24]
FOS (702077): proto-oncogene c-Fos [K04379]
MAPK10 (699736): mitogen-activated protein kinase 10 isoform 1 [K04440; EC 2.7.11.24]
MAPK8 (711115): mitogen-activated protein kinase 8 isoform X1 [K04440; EC 2.7.11.24]
MAPK9 (715782): mitogen-activated protein kinase 9 isoform X2 [K04440; EC 2.7.11.24]
MAPK12 (715745): mitogen-activated protein kinase 12 isoform X1 [K04441; EC 2.7.11.24]
MAPK11 (715794): mitogen-activated protein kinase 11 [K04441; EC 2.7.11.24]
MAPK14 (718976): mitogen-activated protein kinase 14 isoform X1 [K04441; EC 2.7.11.24]
MAPK13 (719085): mitogen-activated protein kinase 13 isoform X1 [K04441; EC 2.7.11.24]
CCND1 (574320): G1/S-specific cyclin-D1 [K04503]
GSK3B (713114): glycogen synthase kinase-3 beta isoform X1 [K03083; EC 2.7.11.26]
CISH (701456): cytokine-inducible SH2-containing protein [K04701]
SOCS1 (711180): suppressor of cytokine signaling 1 [K04694]
SOCS2 (715772): suppressor of cytokine signaling 2 [K04695]
SOCS3 (715680): suppressor of cytokine signaling 3 [K04696]
SOCS4 (696146): suppressor of cytokine signaling 4 [K04697]
SOCS5 (714998): suppressor of cytokine signaling 5 [K04698]
SOCS7 (693737): suppressor of cytokine signaling 7 isoform X5 [K04699]
SOCS6 (704108): suppressor of cytokine signaling 6 [K04699]
STAT1 (693650): signal transducer and activator of transcription 1-alpha/beta [K11220]
STAT3 (574128): signal transducer and activator of transcription 3 isoform X1 [K04692]
STAT5A (574129): signal transducer and activator of transcription 5A isoform 2 [K11223]
STAT5B (709760): signal transducer and activator of transcription 5B isoform X1 [K11224]
TNFSF11 (699955): tumor necrosis factor ligand superfamily member 11 [K05473]
TNFRSF11A (100424175): tumor necrosis factor receptor superfamily member 11A [K05147]
NFKB1 (710324): nuclear factor NF-kappa-B p105 subunit [K02580]
RELA (715919): transcription factor p65 isoform X1 [K04735]
ELF5 (717377): ETS-related transcription factor Elf-5 [K17101]
CSN2 (707520): beta-casein [K17107]
CGA (697859): glycoprotein hormones alpha chain [K08522]
LHB (100429401): lutropin subunit beta precursor [K08521]
LHCGR (715999): lutropin-choriogonadotropic hormone receptor isoform X1 [K04248]
CYP17A1 (678693): steroid 17-alpha-hydroxylase/17,20 lyase precursor [K00512; EC 1.14.14.19, 1.14.14.32]
ESR1 (613025): estrogen receptor isoform X1 [K08550]
ESR2 (574110): estrogen receptor beta [K08551]
IRF1 (707788): interferon regulatory factor 1 [K09444]
TH (721137): tyrosine 3-monooxygenase isoform X1 [K00501; EC 1.14.16.2]
SLC2A2 (695538): solute carrier family 2, facilitated glucose transporter member 2 isoform X1 [K07593]
GCK (699728): glucokinase isoform X1 [K12407; EC 2.7.1.2]
CCND2 (710379): G1/S-specific cyclin-D2 [K10151]
INS (704534): insulin [K04526]

[Compounds on the reference map, across all species]
ATP; D-Glucose; L-Tyrosine; D-Glucose 6-phosphate; Androstenedione; 3,4-Dihydroxy-L-phenylalanine; Progesterone; Estrone; Estradiol-17beta; Dopamine; Phosphatidylinositol-3,4,5-trisphosphate

[Related pathways]
MAPK signaling pathway; PI3K-Akt signaling pathway; JAK-STAT signaling pathway; Dopaminergic synapse; Insulin secretion; Ovarian steroidogenesis; Estrogen signaling pathway

[References]
Binart N et al. Impact of prolactin receptor isoforms on reproduction. Trends Endocrinol Metab 21:362-8 (2010) doi:10.1016/j.tem.2010.01.008
Bachelot A and Binart N. Reproductive role of prolactin. Reproduction 133:361-9 (2007) doi:10.1530/REP-06-0299
Hennighausen L and Robinson GW. Information networks in the mammary gland. Nat Rev Mol Cell Biol 6:715-25 (2005) doi:10.1038/nrm1714
Bouilly J et al. Prolactin signaling mechanisms in ovary. Mol Cell Endocrinol 356:80-7 (2012) doi:10.1016/j.mce.2011.05.004
Oakes SR et al. Prolactin regulation of mammary gland development. J Mammary Gland Biol Neoplasia 13:13-28 (2008) doi:10.1007/s10911-008-9069-5
Frasor J and Gibori G. Prolactin regulation of estrogen receptor expression. Trends Endocrinol Metab 14:118-23 (2003) doi:10.1016/S1043-2760(03)00030-4
Bole-Feysot C et al. Prolactin (PRL) and its receptor: actions, signal transduction pathways and phenotypes observed in PRL receptor knockout mice. Endocr Rev 19:225-68 (1998) PMID:9626554
Weinhaus AJ et al. Regulation of glucokinase in pancreatic islets by prolactin: a mechanism for increasing glucose-stimulated insulin secretion during pregnancy. J Endocrinol 193:367-81 (2007) doi:10.1677/JOE-07-0043
Grattan DR and Kokay IC. Prolactin: a pleiotropic neuroendocrine hormone. J Neuroendocrinol 20:752-63 (2008) doi:10.1111/j.1365-2826.2008.01736.x
Yu-Lee LY et al. Lactogenic hormone signal transduction. Biol Reprod 58:295-301 (1998) PMID:9475379
Tam SP et al. Tissue-specific induction of SOCS gene expression by PRL. Endocrinology 142:5015-26 (2001) doi:10.1210/endo.142.11.8466
Halperin J et al. Prolactin signaling through the short form of its receptor represses forkhead transcription factor FOXO3 and its target gene galt causing a severe ovarian defect. Mol Endocrinol 22:513-22 (2008) doi:10.1210/me.2007-0399
Sakamoto K et al. The Janus kinase 2 is required for expression and nuclear accumulation of cyclin D1 in proliferating mammary epithelial cells. Mol Endocrinol 21:1877-92 (2007) doi:10.1210/me.2006-0316
Oakes SR et al. The alveolar switch: coordinating the proliferative cues and cell fate decisions that drive the formation of lobuloalveoli from ductal epithelium. Breast Cancer Res 8:207 (2006) doi:10.1186/bcr1411
